Organism: Citricoccus muralis. Proteins placed by automatic annotation (unreviewed entries).

Other members. Genes: C8E99_2817 (A0A3D9LEV1)

Pathway: mycobactin biosynthesis (siderophore biosynthesis) in Citricoccus muralis.
